Organism: Desulfurispirillum indicum S5, genome GCF_000177635.2 (Other_Bacteria); 10 of 12 orthologous groups of one pathway present.

- ModA, ABC-type molybdate transport system, periplasmic component (COG0725): SELIN_RS09565 (WP_013506461.1, 248 aa)
- ModB, ABC-type molybdate transport system, permease component (COG4149): SELIN_RS09555 (WP_013506459.1, 226 aa)
- ModC, ABC-type molybdate transport system, ATPase component (COG4148): SELIN_RS14120 (WP_013506460.1, 133 aa)
- MoaA, GTP 3',8-cyclase MoaA (COG2896; EC 4.1.99.22): SELIN_RS00485 (WP_013504745.1, 325 aa)
  GTP + AH2 + S-adenosyl-L-methionine = (8S)-3',8-cyclo-7,8-dihydroguanosine 5'-triphosphate + 5'-deoxyadenosine + L-methionine + A + H(+)
- MoaC, Molybdenum cofactor biosynthesis enzyme MoaC (COG0315; EC 4.6.1.17): SELIN_RS00480 (WP_013504744.1, 155 aa)
  (8S)-3',8-cyclo-7,8-dihydroguanosine 5'-triphosphate = cyclic pyranopterin phosphate + diphosphate
- MobA, Molybdopterin-guanine dinucleotide biosynthesis protein A (COG0746; EC 2.7.7.77): SELIN_RS14085 (WP_013506379.1, 195 aa)
  Mo-molybdopterin + GTP + H(+) = Mo-molybdopterin guanine dinucleotide + diphosphate
- MobB, Molybdopterin-guanine dinucleotide biosynthesis adapter protein (COG1763): SELIN_RS00475 (WP_041726217.1, 175 aa)
- ThiF, Molybdopterin biosynthesis adenylyltransferase (COG0476; EC 2.7.7.80): SELIN_RS12245 (WP_013506960.1, 257 aa)
  [molybdopterin-synthase sulfur-carrier protein]-C-terminal Gly-Gly + ATP + H(+) = [molybdopterin-synthase sulfur-carrier protein]-C-terminal Gly-Gly-AMP + diphosphate
- MoeA, Molybdopterin Mo-transferase (COG0303; EC 2.10.1.1): SELIN_RS00490 (WP_013504746.1, 406 aa), SELIN_RS00495 (WP_013504747.1, 345 aa)
  adenylyl-molybdopterin + molybdate = Mo-molybdopterin + AMP + H(+)
- MoaB, Molybdopterin adenylyltransferase MoaB/MogA (COG0521; EC 2.7.7.75): SELIN_RS06225 (WP_013505815.1, 165 aa)
  molybdopterin + ATP + H(+) = adenylyl-molybdopterin + diphosphate
Not found in this genome: MoaE (COG0314), MoaD (COG1977)

Pathway or system: Molybdopterin biosynthesis.
